Organism: Mus musculus
Source: Rat Genome Database disease ontology annotations (part 3 of 3)
Evidence codes: ISO sequence orthology

Genes annotated directly: ISO from ClinVar, continued:
Myo19, Myo1b, Myo1c, Myo1d, Myo1e, Myo1g, Myo1h, Myo5a, Myo5c, Myo6, Myo7a, Myo9a, Myof, Myom1, Myom2, Mypn, Myrf, Myt1, N4bp2, N4bp3, Naa15, Naa16, Naa35, Naaa, Naaladl2,
Nabp1, Naca, Nacad, Nadsyn1, Nae1, Naf1, Naga, Nagk, Nagpa, Nags, Nalcn, Nampt, Nanog, Nap1l4, Napg, Nars1, Nasp, Nav2, Nav3, Naxd, Naxe, Nbas, Nbeal1, Nbeal2, Nbr1,
Ncam1, Ncapd3, Ncapg, Ncapg2, Ncaph2, Ncdn, Nceh1, Nckap1, Nckap1l, Nckap5, Nckap5l, Nckipsd, Ncoa1, Ncoa2, Ncoa3, Ncoa4, Ncoa6, Ncoa7, Ncor1, Ncor2, Ncs1, Ndc1, Ndc80, Ndfip2, Ndor1,
Ndst1, Ndufa1, Ndufa10, Ndufa9, Ndufb10, Ndufb11, Ndufb7, Ndufs1, Ndufs2, Ndufs7, Ndufv2, Neb, Necab2, Nectin1, Nectin2, Nectin4, Nedd1, Nedd4l, Negr1, Neil1, Neil2, Nek11, Nek4, Nek9, Nelfb,
Nelfcd, Neo1, Net1, Neto2, Neu3, Neu4, Nexn, Nfasc, Nfatc1, Nfatc2, Nfe2l2, Nfia, Nfib, Nfic, Nfkb1, Nfrkb, Nfs1, Nfx1, Nfxl1, Ngef, Nhej1, Nhlrc2, Nhlrc3, Nin, Ninl,
Nip7, Nipbl, Nisch, Nit2, Nkain3, Nkd2, Nkg7, Nkx2-5, Nle1, Nlrc3, Nlrc4, Nlrc5, Nlrp14, Nlrp2, Nlrp5, Nlrp9b, Nmbr, Nmd3, Nme4, Nme8, Nmrk1, Nmt2, Nmur1, Nnt, Nob1,
Noc2l, Noc3l, Noc4l, Noct, Nod1, Nod2, Nol10, Nol11, Nol4, Nol6, Nol9, Nolc1, Nomo1, Nono, Nop14, Nop2, Nop58, Nos1, Nos1ap, Nos3, Nosip, Nostrin, Notch2, Notch3, Notch4,
Nova1, Nox1, Nox3, Npas2, Npas3, Npc1l1, Npepps, Nphp4, Nploc4, Npm1, Npnt, Npr3, Nptn, Nptx1, Nqo1, Nr1d2, Nr1i2, Nr2c1, Nr2c2, Nr2f6, Nr3c1, Nr5a1, Nr5a2, Nrap, Nrbp1,
Nrbp2, Nrdc, Nrf1, Nrg1, Nrip3, Nrp1, Nrp2, Nrxn1, Nrxn2, Nsd1, Nsd2, Nsd3, Nsmce2, Nsmce4a, Nsmf, Nsun6, Nt5c2, Nt5dc1, Nt5dc2, Nt5dc3, Ntm, Ntng2, Ntrk1, Ntrk2, Ntrk3,
Ntsr1, Ntsr2, Nubp2, Nucb2, Nucleolin, Nudt12, Nudt16l1, Nudt6, Nufip1, Nuggc, Numa1, Numbl, Nup133, Nup153, Nup155, Nup188, Nup210, Nup214, Nup42, Nup54, Nup58, Nup85, Nup88, Nup93, Nup98,
Nupr1, Nusap1, Nutm1, Nvl, Nxpe3, Nxph4, Nyap1, Nyap2, Nynrin, Oard1, Oas3, Obscn, Oca2, Ocel1, Ocstamp, Odc1, Odf2, Odr4, Ofd1, Ogdhl, Ogfod1, Ogfod2, Ola1, Olfm1, Olfml2a,
Onecut2, Opa1, Ophn1, Oplah, Opn3, Optc, Optn, Or8b51, Orc2, Orc3, Orc5, Osbpl11, Osbpl1a, Osbpl6, Osbpl7, Osbpl8, Osbpl9, Osr1, Otogl, Otop3, Otud4, Otud6b, Otud7b, Otx2os1, Ovch2,
Ovgp1, Oxa1l, Oxct1, Oxr1, Oxsr1, P2rx1, P2rx4, P4ha1, P4ha2, P4ha3, P4hb, Pa2g4, Pabir2, Pabpc1, Pabpc1l, Pacc1, Pacrg, Pacrgl, Pacs1, Padi1, Padi4, Pafah1b2, Pafah1b3, Pafah2, Pag1,
Paics, Paip2, Pak1ip1, Pak2, Pald1, Palld, Palmd, Pan2, Pank4, Paox, Papln, Papola, Papolg, Pappa2, Papss1, Pard3, Pard3b, Pard6b, Parg, Parl, Parm1, Parp1, Parp10, Parp12, Parp14,
Parp3, Parp4, Parp6, Parp9, Parpbp, Parvg, Pasd1, Pask, Patj, Patl1, Patl2, Pax3, Paxip1, Pbdc1, Pbrm1, Pbx2, Pbx3, Pcbd2, Pcbp2, Pcbp3, Pcbp4, Pcca, Pcdh1, Pcdh17, Pcdh20,
Pcgf5, Pcid2, Pcif1, Pck1, Pclaf, Pclo, Pcm1, Pcnt, Pcnx1, Pcnx2, Pcnx3, Pcsk5, Pcsk6, Pcyt1a, Pdcd10, Pdcd11, Pdcd2, Pdcd4, Pdcd5, Pdcd7, Pdcl3, Pde10a, Pde1b, Pde1c, Pde2a,
Pde3a, Pde3b, Pde4a, Pde4b, Pde4c, Pde4d, Pde4dip, Pde5a, Pde6b, Pde6c, Pde7b, Pde8a, Pde9a, Pdgfa, Pdgfrl, Pdhx, Pdia3, Pdlim1, Pdlim2, Pdlim5, Pdpk1, Pds5a, Pdxdc1, Pdzd2, Pdzd7,
Pdzd8, Pear1, Pelp1, Pemt, Per1, Per2, Per3, Perp, Pes1, Pex7, Pfas, Pfkfb4, Pfkp, Pgap6, Pgbd5, Pgc, Pglyrp3, Pglyrp4, Pgm2l1, Phactr2, Phaf1, Phb1, Phc3, Phf10, Phf14,
Phf2, Phf20l1, Phf21a, Phf3, Phf6, Phf8, Phip, Phka1, Phkb, Phldb2, Phldb3, Phlpp2, Phrf1, Phtf2, Phykpl, Pi4ka, Pi4kb, Pias4, Pibf1, Picalm, Pidd1, Piezo1, Pif1, Pigf, Pigg,
Pigo, Pigr, Pigs, Pigv, Pigx, Pik3c2a, Pik3c2b, Pik3c3, Pik3cb, Pik3r1, Pikfyve, Pip4k2a, Pip4k2b, Pip4k2c, Pip4p2, Pip5k1a, Pip5k1c, Pip5kl1, Pisd, Pitpnb, Pitrm1, Piwil2, Pja2, Pkd1, Pkd1l2,
Pkd1l3, Pkd2, Pkhd1l1, Pkig, Pkm, Pkmyt1, Pkn1, Pkn2, Pkp1, Pkp3, Pkp4, Pla2g15, Pla2g2a, Pla2g3, Pla2g4a, Pla2g4c, Pla2g4f, Pla2g6, Pla2r1, Plaat3, Plagl1, Plagl2, Plat, Plaur, Plb1,
Plbd2, Plcb1, Plcb2, Plcb3, Plcb4, Plcd1, Plcd3, Plcg1, Plch1, Plch2, Plcl1, Pld1, Plekha1, Plekha4, Plekha7, Plekhb2, Plekhf1, Plekhg3, Plekhn1, Plk1, Plk2, Plk3, Plk5, Plod2, Plpbp,
Plpp7, Plppr2, Plscr1, Plscr2, Plscr4, Plxdc1, Plxdc2, Plxna1, Plxna2, Plxna3, Plxnb2, Plxnb3, Plxnc1, Plxnd1, Pmaip1, Pmel, Pmm2, Pmpca, Pms1, Pmvk, Pnldc1, Pnliprp1, Pnn, Pnp2, Pnpla7,
Pnpo, Pnpt1, Podxl2, Pofut2, Pofut3, Poglut3, Pogz, Pola1, Pola2, Polb, Pold2, Poldip3, Polr1a, Polr1b, Polr2b, Polr2f, Polr2g, Polr2h, Polr2i, Polr3b, Polr3c, Polr3e, Polr3gl, Polr3h, Polrmt,
Pom121, Pon3, Pop1, Pop4, Por, Porcn, Postn, Potefam1, Potefam3e, Pou2f1, Pou2f2, Pou2f3, Ppa2, Ppargc1b, Ppfia1, Ppfia3, Ppfia4, Ppfibp1, Ppfibp2, Ppil2, Ppip5k2, Ppl, Ppm1f, Ppm1m, Ppm1n,
Ppme1, Ppp1r12c, Ppp1r13l, Ppp1r14b, Ppp1r18, Ppp1r21, Ppp1r35, Ppp1r36, Ppp1r9a, Ppp2ca, Ppp2r1a, Ppp2r1b, Ppp2r2a, Ppp2r2c, Ppp2r5a, Ppp2r5b, Ppp2r5c, Ppp2r5e, Ppp3cb, Ppp4r1, Ppp4r2, Ppp4r3b, Ppp4r4, Ppp6r2, Ppp6r3,
Pprc1, Ppwd1, Pradc1, Prag1, Prcc, Prdm10, Prdm12, Prdm15, Prdm5, Prdx1, Prdx4, Prep, Prex1, Prex2, Prickle3, Prim2, Prkaa1, Prkaca, Prkar1b, Prkar2a, Prkcb, Prkcd, Prkcg, Prkch, Prkci,
Prkcsh, Prkdc, Prkg1, Prkg2, Prlhr, Prlr, Prmt2, Prmt2ip, Prmt3, Prmt7, Prnd, Prodh, Prom1, Prom2, Pros1, Proser1, Proser3, Prox1, Prpf18, Prpf38a, Prpf39, Prr14l, Prr3, Prr35, Prr5l,
Prrc2a, Prrc2b, Prrc2c, Prss55, Prxl2c, Psd3, Psd4, Psen1, Psip1, Psma4, Psma5, Psmc1, Psmc4, Psmd1, Psmd2, Psmd3, Psmd5, Psmd6, Psmd9, Psme3, Psme3ip1, Psme4, Pspn, Psrc1, Pstpip1,
Pstpip2, Ptbp1, Ptbp2, Ptch1, Ptchd4, Ptges2, Ptges3, Ptgr1, Pth1r, Ptk2, Ptk7, Ptma, Ptov1, Ptpn11, Ptpn13, Ptpn14, Ptpn18, Ptpn2, Ptpn23, Ptpn3, Ptpn4, Ptprd, Ptprf, Ptprg, Ptprj,
Ptprk, Ptprm, Ptprr, Ptpru, Ptprz1, Pum2, Pus10, Pus7l, Pvr, Pwp1, Pwwp2b, Pxdn, Pxk, Pxmp4, Pxylp1, Pycr2, Pygb, Pygm, Pygo1, Pygo2, Qki, Qrfpr, Qrich1, Qrsl1, Qser1,
Qsox1, Qtgal, Qtman, Qtrt1, R3hcc1, R3hcc1l, R3hdm2, R3hdm4, Rab11fip3, Rab12, Rab13, Rab34, Rab35, Rab3c, Rab3gap1, Rab3gap2, Rab40c, Rab44, Rab6b, Rabac1, Rabep1, Rabgap1, Rabgef1, Rabggta, Rabggtb,
Rabif, Rabl6, Rac3, Racgap1, Rad18, Rad23a, Rad51ap1, Rad54l, Rad54l2, Rad9a, Rad9b, Raf1, Rai14, Ralgapa1, Ralgapa2, Ralgapb, Raly, Ramp1, Ranbp10, Ranbp17, Rangap1, Rap1a, Rap1b, Rap1gap, Rap1gap2,
Rap1gds1, Rapgef5, Raph1, Rarb, Rarres2, Rars1, Rars2, Rasa2, Rasa3, Rasal1, Rasal2, Rasal3, Rasgrf1, Rasgrp1, Rasgrp3, Rassf2, Rb1cc1, Rbbp7, Rbbp8, Rbbp8nl, Rbbp9, Rbfa, Rbfox3, Rbl1, Rbl2,
Rbm18, Rbm19, Rbm20, Rbm25, Rbm26, Rbm33, Rbm34, Rbm42, Rbm43, Rbm46, Rbm48, Rbm5, Rbms1, Rbms2, Rbmx, Rbp3, Rbsn, Rcan3, Rcbtb1, Rcbtb2, Rcc1l, Rcc2, Rchy1, Rcl1, Rcn2,
Rcn3, Rdh16, Rdx, Recql5, Reep3, Rela, Relch, Relt, Rere, Resf1, Retreg2, Retsat, Rev1, Rev3l, Rex1bd, Rexo5, Rfc1, Rfc2, Rfc3, Rfc4, Rfc5, Rft1, Rftn2, Rfx2, Rfx3,
Rgl1, Rgl3, Rgp1, Rgs1, Rgs12, Rgs7, Rgsl1, Rhbdd3, Rhbdf1, Rhbdl1, Rheb, Rhno1, Rhobtb1, Rhot1, Rhpn1, Rhpn2, Ric3, Ric8b, Rictor, Rif1, Rigi, Rilpl2, Rimoc1, Rims1, Rims3,
Rin3, Riok1, Riok2, Riox2, Ripk3, Rlig1, Rmc1, Rmdn1, Rmdn3, Rmnd1, Rmp64, Rnaset2a, Rnf11, Rnf114, Rnf126, Rnf144a, Rnf145, Rnf149, Rnf157, Rnf167, Rnf169, Rnf180, Rnf181, Rnf185, Rnf187,
Rnf19b, Rnf207, Rnf216, Rnf217, Rnf220, Rnf24, Rnf38, Rnf40, Rnf7, Rnft1, Rngtt, Rnls, Ro60, Robo1, Robo2, Robo4, Rock1, Rock2, Rogdi, Romo1, Ros1, Rp9, Rpa1, Rpap2, Rpap3,
Rpf1, Rpgrip1, Rpl10a, Rpl12, Rpl13, Rpl18, Rpl23, Rpl3, Rpl32, Rpl34, Rpl36, Rpl36al, Rpl4, Rpn2, Rpp40, Rprd1b, Rps11, Rps14, Rps19, Rps2, Rps23, Rps3, Rps3a1, Rps6ka2, Rps6kb1,
Rptor, Rragc, Rras2, Rrbp1, Rreb1, Rrh, Rrm1, Rrm2, Rrm2b, Rrp1, Rrp15, Rrp7a, Rrp9, Rsbn1l, Rsl1d1, Rspo3, Rspry1, Rsu1, Rtcb, Rtf1, Rtkn, Rtkn2, Rtn4, Rufy3, Rundc1,
Runx2, Rwdd1, Rxra, Rxrb, Ryk, Ryr3, S100a11, S100a2, S100a8, S100pbp, S100z, Sack1b, Sack1c, Sacs, Safb, Safb2, Samd13, Samd4, Samd4b, Samm50, Sanbr, Sap130, Sapcd2, Sar1a, Sardh,
Sars1, Sart3, Sash1, Sash3, Sass6, Satb2, Sav1, Saxo6, Sbf2, Sbno1, Sbno2, Sbsn, Sbspon, Sc5d, Scaf1, Scaf11, Scaf8, Scai, Scamp2, Scamp4, Scaper, Scarb1, Sccpdh, Scd2, Scel,
Scfd1, Scgn, Scin, Sclt1, Scml2, Scml4, Scn11a, Scn3b, Scn7a, Scn8a, Scnn1b, Sco1, Scp2, Scrg1, Scrib, Sctr, Scube1, Scube3, Scyl2, Scyl3, Sdad1, Sdc3, Sde2, Sdha, Sdhc,
Sdk1, Sdk2, Sdr16c5, Sec11a, Sec13, Sec14l5, Sec16a, Sec23a, Sec23b, Sec24a, Sec24b, Sec24c, Sec31a, Sec61a1, Sec61a2, Sec62, Sec63, Secisbp2, Sel1l, Sel1l3, Selenbp1, Selenok, Selenoo, Selenos, Selp,
Sem1, Sema3a, Sema3b, Sema4c, Sema4d, Sema5b, Sema6a, Sema6b, Sema6c, Sema6d, Sema7a, Senp1, Senp2, Senp5, Senp7, Sepsecs, Septin12, Septin2, Septin6, Septin8, Septin9, Serac1, Serhl, Serinc2, Serinc3,
Serpina12, Serpina3n, Serpina4-ps1, Serpinb3d, Serpinb5, Serpini2, Sesn3, Sestd1, Set, Setd1a, Setd5, Setdb1, Setx, Sez6, Sez6l2, Sf1, Sf3a1, Sf3a3, Sf3b1, Sf3b2, Sf3b3, Sfi1, Sfmbt2, Sfpq, Sfr1,
Sft2d1, Sfxn3, Sfxn5, Sgf29, Sgip1, Sgk1, Sgms1, Sgo2a, Sgpl1, Sgpp2, Sgsm2, Sgsm3, Sgta, Sh2b1, Sh2d3c, Sh2d5, Sh3bp1, Sh3bp4, Sh3gl1, Sh3gl3, Sh3glb1, Sh3pxd2a, Sh3pxd2b, Sh3rf1, Sh3rf2,
Sh3tc1, Sh3tc2, Sh3yl1, Shank2, Shank3, Shc2, Shf, Shfl, Shh, Shmt1, Shmt2, Shprh, Shroom2, Shroom3, Shroom4, Siah3, Sidt2, Sigirr, Siglec1, Sik3, Sim2, Sin3a, Sin3b, Sipa1l1, Sipa1l3,
Siral2, Sirt5, Sirt6, Sirt7, Sis, Siva1, Six4, Ska1, Ska3, Slamf1, Slbp, Slc11a2, Slc12a6, Slc12a7, Slc12a8, Slc12a9, Slc13a5, Slc15a1, Slc15a2, Slc15a3, Slc17a5, Slc18a2, Slc19a1, Slc19a2, Slc1a1,
Slc1a5, Slc1a6, Slc1a7, Slc22a15, Slc22a3, Slc22a5, Slc23a3, Slc24a2, Slc25a1, Slc25a12, Slc25a14, Slc25a17, Slc25a23, Slc25a25, Slc25a27, Slc25a38, Slc25a42, Slc25a5, Slc26a11, Slc26a6, Slc26a7, Slc27a1, Slc27a3, Slc27a4, Slc27a5,
Slc28a1, Slc28a3, Slc29a1, Slc29a2, Slc29a3, Slc29a4, Slc2a10, Slc2a13, Slc2a3, Slc2a4, Slc2a7, Slc2a9, Slc30a2, Slc30a5, Slc31a1, Slc33a1, Slc33a2, Slc35a3, Slc35a5, Slc35d1, Slc35e2, Slc35f1, Slc35f3, Slc35h1, Slc36a1,
Slc37a2, Slc38a10, Slc38a6, Slc38a7, Slc39a11, Slc39a12, Slc39a13, Slc39a8, Slc43a2, Slc44a1, Slc44a2, Slc44a3, Slc44a4, Slc44a5, Slc45a1, Slc46a3, Slc47a2, Slc49a4, Slc4a10, Slc4a1ap, Slc4a2, Slc4a5, Slc4a7, Slc4a8, Slc50a1,
Slc5a12, Slc60a2b, Slc66a1, Slc66a2, Slc67a1, Slc67a2, Slc6a1, Slc6a11, Slc6a16, Slc6a19, Slc6a6, Slc6a7, Slc71a2, Slc75a1, Slc7a1, Slc7a10, Slc7a2, Slc7a3, Slc7a6, Slc7a7, Slc7a8, Slc7a9, Slc8a3, Slc9a3, Slc9a6,
Slc9a8, Slc9a9, Slc9c1, Slco1a5, Slco2b1, Slco3a1, Slf1, Slfn14, Slfn3, Slfn5, Slit1, Slit3, Slitrk2, Slitrk4, Slk, Slx4, Smad2, Smad3, Smad4, Smap2, Smarca1, Smarca2, Smarca5, Smarcad1, Smarcal1,
Smarcc2, Smarcd1, Smc1a, Smc1b, Smc2, Smc5, Smco4, Smg1, Smg6, Smg7, Smim1, Smim7, Smpdl3a, Smpx, Smr2l, Smtn, Smurf2, Snapc1, Snapc2, Sncaip, Snd1, Snf8, Snhg5, Snip1, Snrk,
Snrnp200, Snrnp27, Snrnp40, Snrnp48, Snrpa1, Snrpb, Snta1, Snx12, Snx13, Snx17, Snx19, Snx2, Snx24, Snx25, Snx27, Snx29, Snx5, Snx7, Snx9, Soat1, Soat2, Sod1, Son, Sorbs1, Sorbs2,
Sorcs2, Sorcs3, Sorl1, Sort1, Sos2, Sox13, Sox8, Sp100, Sp140, Sp3, Sp4, Spag17, Spag9, Sparc, Spata16, Spata2, Spata21, Spata6l, Spata7, Spats2, Spats2l, Spc25, Spdye4b, Spef2, Spi1,
Spidr, Spint2, Spint4, Spmip2, Spmip3, Spmip4, Spns1, Spns2, Spocd1, Spock3, Spopl, Sppl2a, Sppl2b, Sppl3, Spred1, Spred2, Sprr2f, Sptb, Sptbn1, Sptbn2, Sptbn5, Sptlc2, Srbd1, Srcap, Srcin1,
Srebf1, Srebf2, Srgap1, Srgap3, Sri, Srprb, Srpx, Srrm2, Srrm4, Srrt, Srsf11, Srsf3, Ssb, Ssbp2, Ssbp3, Ssc5d, Ssh2, St13, St14, St3gal2, St3gal4, St6gal2, St6galnac1, St7l, Stab1,
Stac3, Stag1, Stam, Stam2, Stap1, Stap2, Stard10, Stard3, Stard4, Stard5, Stard7, Stard8, Stard9, Stat2, Stat3, Stat4, Stat6, Stc1, Steap2, Stim2, Stip1, Stk11, Stk11ip, Stk16, Stk17b,
Stk24, Stk3, Stk32b, Stk32c, Stk33, Stk36, Stk39, Stk4, Stom, Stox2, Stra6, Strbp, Strip1, Strip2, Strn, Strn4, Stum, Stx12, Stx18, Stx4a, Stx6, Stx7, Stxbp2, Stxbp4, Stxbp5,
Styk1, Styx, Styxl1, Suco, Suds3, Sugp2, Sulf1, Sulf2, Sult1c1, Sult1c2, Sult1e1, Sumf2, Sumo1, Sun1, Supt16, Supt5, Supt6, Supt7l, Supv3l1, Surf2, Susd2, Susd4, Susd6, Suz12, Sv2a,
Sv2b, Svep1, Svil, Swt1, Sybu, Syce1l, Syce2, Syce3, Sycp2, Sycp2l, Sympk, Syncrip, Syne2, Syngr1, Synj1, Synj2, Synpo, Synpo2, Synrg, Syt10, Syt12, Syt14, Syt8, Syt9, Sytl1,
Sytl2, Sytl4, Sytl5, Tacc1, Tacc2, Tacc3, Tacr2, Tada1, Tada2a, Taf11, Taf1b, Taf1c, Taf1d, Taf4, Taf4b, Taf5l, Taf6, Tagln2, Tanc1, Tango6, Taok1, Taok2, Taok3, Tarbp1, Tardbp,
Tarm1, Tars2, Tars3, Tas1r3, Tasor, Tasor2, Tasp1, Tax1bp1, Tbc1d15, Tbc1d16, Tbc1d19, Tbc1d23, Tbc1d31, Tbc1d32, Tbc1d4, Tbc1d5, Tbc1d9, Tbc1d9b, Tbcd, Tbk1, Tbl1x, Tbl2, Tbrg4, Tbx15, Tbx19,
Tc2n, Tcaim, Tcea2, Tcea3, Tceal3, Tcerg1, Tcf25, Tcf7l1, Tcf7l2, Tchp, Tcof1, Tcp1, Tcp11l2, Tctn1, Tctn2, Tdg, Tdo2, Tdp1, Tdrd1, Tdrd3, Tdrd5, Tdrd6, Tdrd9, Tead1, Tead4,
Tec, Tecpr1, Tecr, Tectb, Tedc1, Telo2, Tenm4, Tent2, Tent5a, Tep1, Terf2, Tesmin, Tet1, Tex101, Tex11, Tex12, Tex14, Tex2, Tex261, Tex29, Tex30, Tex9, Tfap2a, Tfap4, Tfb1m,
Tfdp1, Tfdp2, Tfeb, Tfip11, Tfrc, Tg, Tgfa, Tgfb1, Tgfbr1, Tgif1, Tgm4, Tgs1, Thada, Thap1, Thbs1, Thbs2, Thbs4, Thg1l, Thoc1, Thoc2, Thoc3, Thop1, Thpo, Thsd4, Thsd7a,
Thsd7b, Thumpd2, Tial1, Tiam1, Tiam2, Ticrr, Tie1, Timeless, Timm10b, Timm22, Timm9, Timmdc1, Tinag, Tipin, Tjap1, Tjp1, Tjp2, Tk1, Tkfc, Tkt, Tlcd1, Tlcd3a, Tldc2, Tle1, Tle4,
Tle5, Tlk1, Tlk2, Tll1, Tll2, Tln1, Tln2, Tlr3, Tm2d1, Tm2d2, Tm2d3, Tm4sf5, Tm7sf2, Tm7sf3, Tmc6, Tmc7, Tmcc1, Tmco6, Tmed1, Tmed10, Tmem101, Tmem116, Tmem117, Tmem131, Tmem131l,
Tmem132e, Tmem143, Tmem14c, Tmem151b, Tmem161a, Tmem169, Tmem176b, Tmem18, Tmem181a, Tmem184a, Tmem19, Tmem191, Tmem196, Tmem201, Tmem207, Tmem209, Tmem214, Tmem216, Tmem219, Tmem221, Tmem237, Tmem245, Tmem258, Tmem260, Tmem269,
Tmem40, Tmem41b, Tmem44, Tmem51, Tmem59, Tmem63a, Tmem63b, Tmem87b, Tmod3, Tmprss11e, Tmprss3, Tmprss5, Tmprss6, Tmprss7, Tmprss9, Tmt1a, Tmtc1, Tmtc4, Tmub2, Tmx4, Tnfaip2, Tnfaip8, Tnfrsf19, Tnfrsf1b, Tnfsf10,
Tnfsf15, Tnk1, Tnk2, Tnks2, Tnpo1, Tnpo2, Tnpo3, Tnrc18, Tnrc6c, Tns1, Tns4, Tob1, Toe1, Togaram1, Tomm22, Tomm40l, Tomm70a, Top1, Top2b, Top3a, Top3b, Topbp1, Tor3a, Tox, Tpcn2,
Tpd52l1, Tpd52l2, Tph2, Tpm3, Tpp1, Tpp2, Tpsg1, Tpte, Tpx2, Tra2b, Trabd, Traf1, Traf3, Traf3ip3, Traf7, Trafd1, Traj37, Traj42, Trak1, Trak2, Tram2, Trappc10, Trappc8, Trappc9, Trdmt1,
Trdn, Treml4, Trerf1, Trim10, Trim14, Trim2, Trim24, Trim27, Trim29, Trim30a, Trim38, Trim40, Trim41, Trim47, Trim66, Trip10, Trip12, Trmt13, Trmt2b, Trmt44, Trmt5, Trmt61a, Trnp1, Trp63, Trp73,
Trpc4ap, Trpm2, Trpm7, Trpt1, Trrap, Trub1, Tsacc, Tsc22d2, Tsga10, Tshz2, Tspan11, Tspan18, Tspan2, Tspan8, Tspoap1, Ttbk2, Ttc12, Ttc17, Ttc19, Ttc21a, Ttc27, Ttc28, Ttc3, Ttc39c, Ttc5,
Ttc7, Ttc8, Ttf1, Ttf2, Ttk, Ttll4, Ttll6, Ttyh1, Ttyh2, Tuba3a, Tuba8, Tubb5, Tubgcp2, Tulp4, Tut1, Twf2, Twist1, Txlna, Txndc11, Txndc12, Txndc16, Txndc9, Txnl1, Txnrd1, Txnrd3,
Tymp, Tyro3, Tyw1, U2af1, U2af2, U2surp, Uaca, Uap1l1, Uba2, Uba3, Uba6, Uba7, Ubac2, Ubald2, Ubap1, Ubap2, Ubap2l, Ube2b, Ube2c, Ube2e1, Ube2e3, Ube2g1, Ube2h, Ube2j1, Ube2k,
Ube2l3, Ube2o, Ube2q1, Ube2w, Ube3b, Ube3c, Ube3d, Ube4a, Ube4b, Ubl5, Ublcp1, Ubn1, Ubqln1, Ubr1, Ubr2, Ubr3, Ubr5, Ubr7, Ubtd2, Ubxn11, Ubxn2a, Ubxn4, Ubxn8, Uckl1, Ufl1,
Ugcg, Uggt1, Uggt2, Ugp2, Ugt8a, Uhrf1, Uhrf2, Uimc1, Ulk2, Ulk3, Ulk4, Unc119, Unc13b, Unc13c, Unc45a, Unc45b, Unc50, Unc5a, Unc5b, Unc79, Unk, Unkl, Upf1, Upf3b, Uqcc6,
Urb1, Urb2, Uri1, Uroc1, Use1, Usf2, Uso1, Usp1, Usp10, Usp11, Usp12, Usp13, Usp16, Usp19, Usp20, Usp21, Usp22, Usp24, Usp25, Usp31, Usp32, Usp33, Usp34, Usp36, Usp37,
Usp38, Usp40, Usp42, Usp45, Usp46, Usp47, Usp49, Usp7, Usp8, Usp9x, Usp9y, Utp18, Utp20, Utp4, Utp6, Utrn, Uty, Uxs1, Vac14, Vamp3, Vamp4, Vamp7, Vangl1, Vangl2, Vars1,
Vash2, Vat1, Vav1, Vav2, Vav3, Vcl, Vcp, Vcpip1, Vdac1, Vdac2, Vdac3, Vill, Vipas39, Vldlr, Vma22, Vmn1r66, Vmn2r17, Vmp1, Vnn1, Vps11, Vps13c, Vps13d, Vps16, Vps18, Vps25,
Vps26a, Vps26b, Vps26c, Vps35, Vps35l, Vps50, Vps51, Vps53, Vps54, Vps8, Vps9d1, Vrk1, Vrk3, Vsig1, Vsig10, Vsig2, Vstm2b, Vti1a, Vwa3b, Vwa5a, Vwa8, Wac, Washc2, Washc4, Washc5,
Wasl, Wdfy1, Wdfy3, Wdhd1, Wdr18, Wdr19, Wdr26, Wdr27, Wdr3, Wdr33, Wdr4, Wdr41, Wdr43, Wdr45b, Wdr48, Wdr49, Wdr53, Wdr54, Wdr59, Wdr62, Wdr7, Wdr72, Wdr90, Wdsub1, Wfdc3,
Wipf2, Wipi2, Wiz, Wnk2, Wnt2b, Wnt5b, Wrap73, Wsb1, Wscd1, Wwc2, Wwp2, Wwtr1, Xab2, Xaf1, Xiap, Xpa, Xpnpep3, Xpo1, Xpo4, Xpo6, Xpo7, Xpr1, Xrcc5, Xrn1, Xrn2,
Xrra1, Xylt1, Yap1, Ybx1, Yeats2, Yeats4, Yes1, Yif1b, Yipf2, Yipf3, Yipf5, Yipf6, Yju2b, Ykt6, Ylpm1, Ythdc2, Ythdf2, Zan, Zbp1, Zbtb11, Zbtb17, Zbtb2, Zbtb34, Zbtb35, Zbtb40,
Zbtb43, Zbtb47, Zbtb48, Zbtb49, Zbtb7b, Zbtb8a, Zbtb8os, Zbtb9, Zc3h14, Zc3h18, Zc3hav1, Zcchc14, Zcchc4, Zcwpw1, Zdhhc1, Zdhhc13, Zdhhc17, Zdhhc20, Zdhhc21, Zdhhc23, Zdhhc3, Zdhhc5, Zdhhc6, Zdhhc7, Zeb2,
Zer1, Zfand1, Zfand3, Zfat, Zfc3h1, Zfhx3, Zfp113, Zfp12, Zfp142, Zfp143, Zfp148, Zfp174, Zfp184, Zfp185, Zfp236, Zfp266, Zfp277, Zfp280d, Zfp282, Zfp30, Zfp316, Zfp318, Zfp324, Zfp329, Zfp334,
Zfp335, Zfp341, Zfp37, Zfp385b, Zfp385c, Zfp407, Zfp41, Zfp445, Zfp446, Zfp454, Zfp46, Zfp462, Zfp512, Zfp518b, Zfp521, Zfp526, Zfp536, Zfp551, Zfp566, Zfp57, Zfp583, Zfp607a, Zfp609, Zfp612, Zfp623,
Zfp638, Zfp64, Zfp641, Zfp644, Zfp647, Zfp652, Zfp655, Zfp688, Zfp689, Zfp691, Zfp707, Zfp729a, Zfp738, Zfp768, Zfp780b, Zfp791, Zfp827, Zfp831, Zfp839, Zfr, Zfx, Zfyve1, Zfyve16, Zfyve28, Zfyve9,
Zgpat, Zgrf1, Zhx2, Zic3, Zic4, Zkscan1, Zkscan2, Zkscan6, Zmiz1, Zmym2, Zmym4, Zmym6, Zmynd15, Zmynd8, Znfx1, Zng1, Znhit1, Znhit6, Znrf1, Znrf3, Zp3, Zp3r, Zranb2, Zscan10, Zscan20,
Zscan26, Zscan29, Zswim4, Zswim6, Zswim8, Zwilch, Zyg11b, Zzz3

Further genes annotated to more specific terms (140):
Runx3, Hif1a, Mlh1, Rb1, Sall4, Tpi1, Slc52a3, Kdr, Ehmt1, Ghrl, Tpm1, Casp8, Ptges, Ephb4, Mir10a, Atp1b2, Dab2ip, Mir193a, Krt17, Emx2, Lrrc56, Tet3, Krt19, Cdkn2b, Psme2,
Pagr1a, Socs1, Ptger4, Bmi1, Krt14, Krt7, Idh2, Calr, H19, Aldh2, Ptgs2, Mmp14, Becn1, Tap2, Blvrb, Mad2l1, Bst2, Glo1, Cfl1, Rnf6, Slc7a5, Bcl2, Crabp1, Sult1a1, Krt13,
Ptger2, Crtc1, Msx3, Krt16, Mir31, Sox2, Mmp1a, B2m, Ogg1, Cyp19a1, Cyp1b1, Fkbp1a, Birc3, Azin1, Fes, Rhbdf2, Pfn1, Chrna5, Smo, Mir217, Tpm2, Plce1, Efnb2, Ca1, Mir127,
Sod2, Chrnb4, Tlr4, Tcn2, Spart, Mir494, Tet2, Nell1, Tnfrsf10b, Psmb9, Slc16a10, Runx1, Hoxb7, Cdkn1a, Bmp6, Azgp1, Slc39a6, Cxcr4, Anxa1, Vdr, Zcchc12, Fas, Ca12, Map3k1, Cstb,
Txndc17, Wrap53, Lta, Sting1, Hspa5, Ccnd1, Fbxw7, Cdkn2a, Mt1, Map2k7, Chrna7, Mbd4, Cchcr1, Gpx7, Tap1, Tert, Acod1, Sfn, Ercc1, Mmp9, Psme1, Htra1, Hmgn5, Adcyap1, Mir423,
Col14a1, Foxa1, Cyp26b1, Malat1, Ezh2, Tagln, Crebbp, Jak2, Mir432, Spen, Birc7, Ptger3, Junb, Csf1r, Cyp26a1

Disease: esophageal cancer
A gastrointestinal system cancer that is located in the esophagus.
Identifier: DOID:5041
Synonyms: esophagus cancer; malignant tumor of esophagus
Parent terms: is a gastrointestinal system cancer; is a Esophageal Neoplasms
Child terms with annotated genes: palmoplantar keratoderma-esophageal carcinoma syndrome (1); esophageal carcinoma (238)
